Riboflavin biosynthesis in Methylobacterium variabile

Class: Cofactor biosynthesis. Proteins placed by automatic annotation (unreviewed entries).

Sub-pathway: 2-hydroxy-3-oxobutyl phosphate from D-ribulose 5-phosphate
Step 1 of 1: 3,4-dihydroxy-2-butanone-4-phosphate synthase (EC 4.1.99.12). Genes: ribB (VQ02_13185, A0A0J6SV23)
  D-ribulose 5-phosphate = (2S)-2-hydroxy-3-oxobutyl phosphate + formate + H(+) [RHEA:18457]

Sub-pathway: 5-amino-6-(D-ribitylamino)uracil from GTP
Step 1 of 4: GTP cyclohydrolase II (EC 3.5.4.25). Genes: ribA (VQ02_28390, A0A0J6SA21)
  GTP + 4 H2O = 2,5-diamino-6-hydroxy-4-(5-phosphoribosylamino)-pyrimidine + formate + 2 phosphate + 3 H(+) [RHEA:23704]
Step 2 of 4: diaminohydroxyphosphoribosylaminopyrimidine deaminase (EC 3.5.4.26); 5-amino-6-(5-phosphoribosylamino)uracil reductase (EC 1.1.1.193). Genes: VQ02_30905 (A0A0J6S0X9)
  2,5-diamino-6-hydroxy-4-(5-phosphoribosylamino)-pyrimidine + H2O + H(+) = 5-amino-6-(5-phospho-D-ribosylamino)uracil + NH4(+) [RHEA:21868]
  5-amino-6-(5-phospho-D-ribitylamino)uracil + NADP(+) = 5-amino-6-(5-phospho-D-ribosylamino)uracil + NADPH + H(+) [RHEA:17845]

Sub-pathway: riboflavin from 2-hydroxy-3-oxobutyl phosphate and 5-amino-6-(D-ribitylamino)uracil
Step 1 of 2: 6,7-dimethyl-8-ribityllumazine synthase (EC 2.5.1.78). Genes: ribH (VQ02_31330, A0A0J6S557)
  (2S)-2-hydroxy-3-oxobutyl phosphate + 5-amino-6-(D-ribitylamino)uracil = 6,7-dimethyl-8-(1-D-ribityl)lumazine + phosphate + 2 H2O + H(+) [RHEA:26152]

Not placed at a step:
Other members. Genes: VQ02_09235 (A0A0J6T348)
